Glycerophospholipid metabolism - Aspergillus flavus
KEGG pathway afv00564
Organism: Aspergillus flavus (Eukaryotes > Fungi > Ascomycetes > Eurotiomycetes)
Projected from a reference pathway through KEGG orthologs, so not all of it need apply to this organism.
Class: Metabolism > Lipid metabolism

Phosphatidylcholine (PC) biosynthesis, PE => PC (module M00091, complete in this genome):
1) Phosphatidylethanolamine => Phosphatidyl-N-methylethanolamine. S-Adenosyl-L-methionine + Phosphatidylethanolamine <=> S-Adenosyl-L-homocysteine + Phosphatidyl-N-methylethanolamine (R02056, EC 2.1.1.17). Catalysed by phosphatidylethanolamine/phosphatidyl-N-methylethanolamine N-methyltransferase: AFLA_004451; phosphatidylethanolamine N-methyltransferase: AFLA_001923.
2) Phosphatidyl-N-methylethanolamine => Phosphatidyl-N-dimethylethanolamine. S-Adenosyl-L-methionine + Phosphatidyl-N-methylethanolamine <=> S-Adenosyl-L-homocysteine + Phosphatidyl-N-dimethylethanolamine (R03424, EC 2.1.1.71). Catalysed by phosphatidylethanolamine/phosphatidyl-N-methylethanolamine N-methyltransferase: AFLA_004451.
3) Phosphatidyl-N-dimethylethanolamine => Phosphatidylcholine. S-Adenosyl-L-methionine + Phosphatidyl-N-dimethylethanolamine <=> S-Adenosyl-L-homocysteine + Phosphatidylcholine (R01320, EC 2.1.1.71). Catalysed by phosphatidylethanolamine/phosphatidyl-N-methylethanolamine N-methyltransferase: AFLA_004451.

Phosphatidylethanolamine (PE) biosynthesis, ethanolamine => PE (module M00092, complete in this genome):
1) Ethanolamine => Ethanolamine phosphate. ATP + Ethanolamine <=> ADP + Ethanolamine phosphate (R01468, EC 2.7.1.82). Catalysed by ethanolamine kinase: AFLA_008755.
2) Ethanolamine phosphate => CDP-ethanolamine. CTP + Ethanolamine phosphate <=> Diphosphate + CDP-ethanolamine (R02038, EC 2.7.7.14). Catalysed by ethanolamine-phosphate cytidylyltransferase: AFLA_007352.
3) CDP-ethanolamine => Phosphatidylethanolamine. CDP-ethanolamine + 1,2-Diacyl-sn-glycerol <=> CMP + Phosphatidylethanolamine (R02057, EC 2.7.8.1). Catalysed by ethanolaminephosphotransferase: AFLA_003459, AFLA_010330.

Phosphatidylethanolamine (PE) biosynthesis, PA => PS => PE (module M00093, complete in this genome):
1) Phosphatidate => CDP-diacylglycerol. CTP + Phosphatidate <=> Diphosphate + CDP-diacylglycerol (R01799, EC 2.7.7.41). Catalysed by phosphatidate cytidylyltransferase: AFLA_002682.
2) CDP-diacylglycerol => Phosphatidylserine. CDP-diacylglycerol + L-Serine <=> CMP + Phosphatidylserine (R01800, EC 2.7.8.8). Catalysed by CDP-diacylglycerol---serine O-phosphatidyltransferase: AFLA_011152.
3) Phosphatidylserine => Phosphatidylethanolamine. Phosphatidylserine <=> Phosphatidylethanolamine + CO2 (R02055, EC 4.1.1.65). Catalysed by phosphatidylserine decarboxylase: AFLA_002450, AFLA_003956, AFLA_005310, AFLA_005312, AFLA_009028, AFLA_011770, AFLA_013084.

Phosphatidylcholine (PC) biosynthesis, choline => PC (module M00090, partly present):
1) Choline => Choline phosphate. ATP + Choline <=> ADP + Choline phosphate (R01021, EC 2.7.1.32). Catalysed by choline kinase: AFLA_003926, AFLA_011704.
2) Choline phosphate => CDP-choline. CTP + Choline phosphate <=> Diphosphate + CDP-choline (R01890, EC 2.7.7.15). Catalysed by choline-phosphate cytidylyltransferase: AFLA_004428.
3) CDP-choline => Phosphatidylcholine. Reaction R01321. No gene is listed for this step.

Further reactions:
* Phosphatidylcholine => Phosphatidate. Phosphatidylcholine + H2O <=> Phosphatidate + Choline (R01310, EC 3.1.4.4). Catalysed by phospholipase D1/2: AFLA_003221, AFLA_010618, AFLA_011653.
* Phosphatidate => 1,2-Diacyl-sn-glycerol. Phosphatidate + H2O <=> 1,2-Diacyl-sn-glycerol + Orthophosphate (R02239, EC 3.1.3.4). Catalysed by phosphatidate phosphatase LPIN: AFLA_001205; diacylglycerol diphosphate phosphatase / phosphatidate phosphatase: AFLA_006661, AFLA_006981.
* 1,2-Diacyl-sn-glycerol => Diacylglycerylhomoserine. 1,2-Diacyl-sn-glycerol + S-Adenosyl-L-methionine <=> Diacylglycerylhomoserine + 5'-Methylthioadenosine (R09072). Catalysed by betaine lipid synthase: AFLA_005722.
* Diacylglycerylhomoserine => Diacylglyceryl-N,N,N-trimethylhomoserine. Diacylglycerylhomoserine + 3 S-Adenosyl-L-methionine <=> Diacylglyceryl-N,N,N-trimethylhomoserine + 3 S-Adenosyl-L-homocysteine (R09073). Catalysed by betaine lipid synthase: AFLA_005722.
* 1,2-Diacyl-sn-glycerol => Phosphatidate. CTP + 1,2-Diacyl-sn-glycerol <=> CDP + Phosphatidate (R09944, EC 2.7.1.174). Catalysed by diacylglycerol kinase (CTP): AFLA_002520.
* Phosphatidylcholine => Choline phosphate + 1,2-Diacyl-sn-glycerol. Phosphatidylcholine + H2O <=> 1,2-Diacyl-sn-glycerol + Choline phosphate (R01312, EC 3.1.4.3). Catalysed by phospholipase C: AFLA_003925, AFLA_013447.
* Phosphatidylcholine => 1-Acyl-sn-glycero-3-phosphocholine. Phosphatidylcholine + H2O <=> 1-Acyl-sn-glycero-3-phosphocholine + Fatty acid (R01315, EC 3.1.1.4). Catalysed by TAG lipase / steryl ester hydrolase / phospholipase A2 / LPA acyltransferase: AFLA_007059; cytosolic phospholipase A2: AFLA_005835.
* 1-Acyl-sn-glycero-3-phosphocholine => Phosphatidylcholine. Acyl-CoA + 1-Acyl-sn-glycero-3-phosphocholine <=> CoA + Phosphatidylcholine (R01318, EC 2.3.1.23). Catalysed by lysophospholipid acyltransferase: AFLA_004541.
* 1-Acyl-sn-glycero-3-phosphocholine => sn-Glycero-3-phosphocholine. 1-Acyl-sn-glycero-3-phosphocholine + H2O <=> sn-Glycero-3-phosphocholine + Fatty acid (R02746, EC 3.1.1.5). Catalysed by lysophospholipid hydrolase: AFLA_001887.
* sn-Glycero-3-phosphocholine => sn-Glycerol 3-phosphate + Choline. sn-Glycero-3-phosphocholine + H2O <=> Choline + sn-Glycerol 3-phosphate (R01030, EC 3.1.4.46). Catalysed by glycerophosphoryl diester phosphodiesterase: AFLA_008451; glycerophosphodiester phosphodiesterase: AFLA_005622, AFLA_008257.
* sn-Glycerol 3-phosphate <=> Glycerone phosphate. sn-Glycerol 3-phosphate + NAD+ <=> Glycerone phosphate + NADH + H+ (R00842, EC 1.1.1.8). Catalysed by glycerol-3-phosphate dehydrogenase (NAD+): AFLA_003699, AFLA_008273.
* Acylglycerone phosphate => 1-Acyl-sn-glycerol 3-phosphate. 1-Acyl-sn-glycerol 3-phosphate + NADP+ <=> Acylglycerone phosphate + NADPH + H+ (R02756, EC 1.1.1.101). Catalysed by 1-acylglycerone phosphate reductase: AFLA_002408, AFLA_012988.
* 1-Acyl-sn-glycerol 3-phosphate => Phosphatidate. Phosphatidate + CoA <=> 1-Acyl-sn-glycerol 3-phosphate + Acyl-CoA (R02241, EC 2.3.1.51). Catalysed by lysophosphatidate acyltransferase: AFLA_008233; lysophospholipid acyltransferase: AFLA_004541; TAG lipase / steryl ester hydrolase / phospholipase A2 / LPA acyltransferase: AFLA_007059; 1-acylglycerol-3-phosphate O-acyltransferase: AFLA_006489.
* sn-Glycerol 3-phosphate <=> Glycerone phosphate. sn-Glycerol 3-phosphate + FAD <=> Glycerone phosphate + FADH2 (R00848, EC 1.1.5.3). Catalysed by glycerol-3-phosphate dehydrogenase: AFLA_004479.
* sn-Glycerol 3-phosphate => 1-Acyl-sn-glycerol 3-phosphate. sn-Glycerol 3-phosphate + Acyl-CoA <=> 1-Acyl-sn-glycerol 3-phosphate + CoA (R00851, EC 2.3.1.15). Catalysed by glycerol-3-phosphate O-acyltransferase / dihydroxyacetone phosphate acyltransferase: AFLA_000587, AFLA_005346.
* 2-Acyl-sn-glycero-3-phosphocholine => sn-Glycero-3-phosphocholine. 2-Acyl-sn-glycero-3-phosphocholine + H2O <=> sn-Glycero-3-phosphocholine + Fatty acid (R02747, EC 3.1.1.5). Catalysed by lysophospholipid hydrolase: AFLA_001887.
* Phosphatidylethanolamine => Phosphatidate. Phosphatidylethanolamine + H2O <=> Ethanolamine + Phosphatidate (R02051, EC 3.1.4.4). Catalysed by phospholipase D1/2: AFLA_003221, AFLA_010618, AFLA_011653.
* Phosphatidylethanolamine => Ethanolamine phosphate + 1,2-Diacyl-sn-glycerol. Phosphatidylethanolamine + H2O <=> 1,2-Diacyl-sn-glycerol + Ethanolamine phosphate (R02052, EC 3.1.4.3). Catalysed by phospholipase C: AFLA_003925, AFLA_013447.
* Phosphatidylethanolamine => 1-Acyl-sn-glycero-3-phosphoethanolamine. Phosphatidylethanolamine + H2O <=> 1-Acyl-sn-glycero-3-phosphoethanolamine + Fatty acid (R02053, EC 3.1.1.4). Catalysed by TAG lipase / steryl ester hydrolase / phospholipase A2 / LPA acyltransferase: AFLA_007059; cytosolic phospholipase A2: AFLA_005835.
* 1-Acyl-sn-glycero-3-phosphoethanolamine => sn-Glycero-3-phosphoethanolamine. 1-Acyl-sn-glycero-3-phosphoethanolamine + H2O <=> Fatty acid + sn-Glycero-3-phosphoethanolamine (R03416, EC 3.1.1.5). Catalysed by lysophospholipid hydrolase: AFLA_001887.
* sn-Glycero-3-phosphoethanolamine => Ethanolamine + sn-Glycerol 3-phosphate. sn-Glycero-3-phosphoethanolamine + H2O <=> Ethanolamine + sn-Glycerol 3-phosphate (R01470, EC 3.1.4.46). Catalysed by glycerophosphoryl diester phosphodiesterase: AFLA_008451; glycerophosphodiester phosphodiesterase: AFLA_005622, AFLA_008257.
* 1-Acyl-sn-glycero-3-phosphoethanolamine => Phosphatidylethanolamine. Phosphatidylethanolamine + CoA <=> 1-Acyl-sn-glycero-3-phosphoethanolamine + Acyl-CoA (R04480, EC 2.3.1.23). Catalysed by lysophospholipid acyltransferase: AFLA_004541.
* 2-Acyl-sn-glycero-3-phosphoethanolamine => sn-Glycero-3-phosphoethanolamine. 2-Acyl-sn-glycero-3-phosphoethanolamine + H2O <=> Fatty acid + sn-Glycero-3-phosphoethanolamine (R03417, EC 3.1.1.5). Catalysed by lysophospholipid hydrolase: AFLA_001887.
* CDP-diacylglycerol => Phosphatidylglycerophosphate. CDP-diacylglycerol + sn-Glycerol 3-phosphate <=> CMP + Phosphatidylglycerophosphate (R01801, EC 2.7.8.5). Catalysed by CDP-diacylglycerol---glycerol-3-phosphate 3-phosphatidyltransferase: AFLA_004686.
* Phosphatidylglycerophosphate => Phosphatidylglycerol. Phosphatidylglycerophosphate + H2O <=> Phosphatidylglycerol + Orthophosphate (R02029, EC 3.1.3.27). Catalysed by phosphatidylglycerophosphatase: AFLA_000470.
* Phosphatidylglycerol => 1,2-Diacyl-sn-glycerol + 1,2-Diacyl-sn-glycerol. Phosphatidylglycerol + H2O <=> 1,2-Diacyl-sn-glycerol + sn-Glycerol 3-phosphate (R02027, EC 3.1.4.3). Catalysed by phospholipase C: AFLA_003925, AFLA_013447.
* CDP-diacylglycerol + Phosphatidylglycerol => Cardiolipin. Phosphatidylglycerol + CDP-diacylglycerol <=> Cardiolipin + CMP (R02030, EC 2.7.8.41). Catalysed by cardiolipin synthase (CMP-forming): AFLA_004598.
* Cardiolipin => Monolysocardiolipin. Cardiolipin + H2O <=> Monolysocardiolipin + Fatty acid (R09038, EC 3.1.1.-). Catalysed by cardiolipin-specific phospholipase: AFLA_000713.
* Monolysocardiolipin => Cardiolipin. Acyl-CoA + Monolysocardiolipin <=> CoA + Cardiolipin (R09037, EC 2.3.1.-). Catalysed by monolysocardiolipin acyltransferase: AFLA_006136.
* CDP-diacylglycerol => 1-Phosphatidyl-D-myo-inositol. CDP-diacylglycerol + myo-Inositol <=> CMP + 1-Phosphatidyl-D-myo-inositol (R01802, EC 2.7.8.11). Catalysed by CDP-diacylglycerol--inositol 3-phosphatidyltransferase: AFLA_000655, AFLA_003953.
* 1-Acylglycerophosphoinositol => 1-Phosphatidyl-D-myo-inositol. Acyl-CoA + 1-Acylglycerophosphoinositol <=> CoA + 1-Phosphatidyl-D-myo-inositol (R09034, EC 2.3.1.-). Catalysed by lysophospholipid acyltransferase: AFLA_004541.
* 1-Acyl-sn-glycero-3-phosphoserine => Phosphatidylserine. Acyl-CoA + 1-Acyl-sn-glycero-3-phosphoserine <=> CoA + Phosphatidylserine (R09035, EC 2.3.1.-). Catalysed by lysophospholipid acyltransferase: AFLA_004541.
* 1-Acyl-sn-glycero-3-phosphoglycerol => Phosphatidylglycerol. Acyl-CoA + 1-Acyl-sn-glycero-3-phosphoglycerol <=> CoA + Phosphatidylglycerol (R09036, EC 2.3.1.-). Catalysed by lysophospholipid acyltransferase: AFLA_004541.

Other genes on the map:
* AFLA_002396: hypothetical protein [K13333; EC 3.1.1.5]
* AFLA_004996: hypothetical protein [K13333; EC 3.1.1.5]
* AFLA_007027: hypothetical protein [K13333; EC 3.1.1.5]

Compounds on the reference map, across all species:
Acyl-CoA; L-Serine; Acetaldehyde; sn-Glycerol 3-phosphate; Glycerone phosphate; Choline; Phosphatidylcholine; Ethanolamine; CDP-diacylglycerol; CDP-choline; Phosphatidylglycerol; Ethanolamine phosphate; Phosphatidylethanolamine; Phosphatidate; CDP-glycerol; CDP-ethanolamine; Choline phosphate; sn-Glycerol 1-phosphate; 1,2-Diacyl-sn-glycerol; sn-Glycero-3-phosphocholine; 1-Acyl-sn-glycerol 3-phosphate; 1-Phosphatidyl-D-myo-inositol; N-Methylethanolamine phosphate; sn-Glycero-3-phosphoethanolamine; Phosphatidyl-N-methylethanolamine; Acetylcholine; Phosphatidylserine; Acylglycerone phosphate; 1-Acylglycerophosphoinositol; L-Serine-phosphoethanolamine; Phosphatidylglycerophosphate; 2-Acyl-sn-glycerol 3-phosphate; 1-Acyl-sn-glycero-3-phosphocholine; 2-Acyl-sn-glycero-3-phosphocholine; Phosphatidyl-N-dimethylethanolamine; 1-Acyl-sn-glycero-3-phosphoethanolamine; 3-(O-Geranylgeranyl)-sn-glycerol 1-phosphate; 2,3-Bis-(O-geranylgeranyl)-sn-glycerol 1-phosphate; 2-Acyl-sn-glycero-3-phosphoethanolamine; 2-Acyl-sn-glycero-3-phosphoserine; Aminoacyl-phosphatidylglycerol; Cardiolipin; Triethanolamine; Diethanolamine; Phosphodimethylethanolamine; CDP-2,3-bis-(O-geranylgeranyl)-sn-glycerol; 1-Acyl-sn-glycero-3-phosphoserine; 1-Acyl-sn-glycero-3-phosphoglycerol; Monolysocardiolipin; Diacylglycerylhomoserine; Diacylglyceryl-N,N,N-trimethylhomoserine; 2,3-Bis-(O-geranylgeranyl)-sn-glycero-1-phospho-L-serine; 2,3-Bis-(O-phytanyl)-sn-glycerol 1-phosphate; Heptaprenylglyceryl phosphate; Heptaprenylglycerol; Diacetylheptaprenylglycerol

Modules complete in this genome:
* Phosphatidylcholine (PC) biosynthesis, PE => PC (M00091)
* Phosphatidylethanolamine (PE) biosynthesis, ethanolamine => PE (M00092)
* Phosphatidylethanolamine (PE) biosynthesis, PA => PS => PE (M00093)

Related pathways:
* Glycolysis / Gluconeogenesis; Glycine, serine and threonine metabolism; Glycerolipid metabolism; Inositol phosphate metabolism; Glycosylphosphatidylinositol (GPI)-anchor biosynthesis; Ether lipid metabolism; Pyruvate metabolism
